UMP biosynthesis via de novo pathway in Acuticoccus sediminis

Class: Pyrimidine metabolism. Proteins placed by automatic annotation (unreviewed entries).

Sub-pathway: (S)-dihydroorotate from bicarbonate
Step 1 of 3: carbamoyl-phosphate synthase (glutamine-hydrolyzing) (EC 6.3.5.5); glutaminase (EC 3.5.1.2). Genes: carA (DLJ53_00255, A0A8B2NXZ0)
  hydrogencarbonate + L-glutamine + 2 ATP + H2O = carbamoyl phosphate + L-glutamate + 2 ADP + phosphate + 2 H(+) [RHEA:18633]
  L-glutamine + H2O = L-glutamate + NH4(+) [RHEA:15889]
Step 1 of 3: carbamoyl-phosphate synthase (glutamine-hydrolyzing) (EC 6.3.5.5); carbamoyl-phosphate synthase (ammonia) (EC 6.3.4.16). Genes: carB (DLJ53_26540, A0A8B2NG96)
  hydrogencarbonate + L-glutamine + 2 ATP + H2O = carbamoyl phosphate + L-glutamate + 2 ADP + phosphate + 2 H(+) [RHEA:18633]
  hydrogencarbonate + NH4(+) + 2 ATP = carbamoyl phosphate + 2 ADP + phosphate + 2 H(+) [RHEA:18029]
Step 2 of 3: aspartate carbamoyltransferase (EC 2.1.3.2). Genes: pyrB (DLJ53_02515, A0A8B2NZU1)
  carbamoyl phosphate + L-aspartate = N-carbamoyl-L-aspartate + phosphate + H(+) [RHEA:20013]
Step 3 of 3: dihydroorotase (EC 3.5.2.3). Genes: pyrC (DLJ53_00290, A0A8B2P1K4)
  (S)-dihydroorotate + H2O = N-carbamoyl-L-aspartate + H(+) [RHEA:24296]

Sub-pathway: UMP from orotate
Step 1 of 2: orotate phosphoribosyltransferase (EC 2.4.2.10). Genes: pyrE (DLJ53_00285, A0A8B2NVZ1)
  orotidine 5'-phosphate + diphosphate = orotate + 5-phospho-alpha-D-ribose 1-diphosphate [RHEA:10380]
Step 2 of 2: orotidine-5'-phosphate decarboxylase (EC 4.1.1.23). Genes: DLJ53_02745 (A0A8B2P0F3)
  orotidine 5'-phosphate + H(+) = UMP + CO2 [RHEA:11596]

Not placed at a step:
Member. Genes: pyrD (DLJ53_00295, A0A8B2NUJ9)
  (S)-dihydroorotate + A = orotate + AH2 [RHEA:18073]
